Gut microbiome atlas model msp_0435: Selenocompound metabolism
Organism: unclassified Oscillibacter (metagenomic species pangenome msp_0435)
6 reactions.
The model file names no subsystems; reactions are grouped by the subsystem or pathway that their identifiers have in BiGG, VMH, KEGG or MetaCyc, so a group may be only a fragment of its pathway.

1. Selenomethionine methanethiol-lyase (deaminating) (rxn03263), EC 4.4.1.11
   H2O + Selenomethionine <-> NH3 + 2-Oxobutyrate + Methaneselenol  (cytosol)

2. O-Succinyl-L-homoserine succinate-lyase (adding cysteine) (rxn03383), EC 2.5.1.48
   Selenocysteine + O-Succinylhomoserine <-> Succinate + H+ + Selenocystathionine  (cytosol)

3. Selenocystathionine L-homocysteine-lyase (deaminating) (rxn03379), EC 4.4.1.8
   H2O + Selenocystathionine -> NH3 + Pyruvate + Selenohomocysteine  (cytosol)

4. O-Phosphorylhomoserine succinate-lyase (adding cysteine) (rxn06820), EC 2.5.1.48
   Selenocysteine + O-Phosphorylhomoserine <-> Phosphate + H+ + Selenocystathionine  (cytosol)

5. Hydrogen selenide:NADP+ oxidoreductase (rxn11571), EC 1.8.1.-
   3 NADPH + 3 H+ + Selenite -> 3 H2O + 3 NADP + Selenide  (cytosol)

6. ATP:selenide, water phosphotransferase (rxn02569), EC 2.7.9.3
   H2O + ATP + Selenide <-> Phosphate + AMP + 2 H+ + Selenophosphate  (cytosol)